A KEGG organism pathway
Organism: Rhodoferax sediminis CHu59-6-5 (Prokaryotes > Bacteria > Betaproteobacteria > Rhodoferax)
Projected from a reference pathway through KEGG orthologs, so not all of it need apply to this organism.

## Genes
EUB48_02530: 5-formyltetrahydrofolate cyclo-ligase [K01934; EC 6.3.3.2]
EUB48_06920: dihydrofolate reductase [K00287; EC 1.5.1.3]
EUB48_07720: serine hydroxymethyltransferase [K00600; EC 2.1.2.1]
EUB48_06925: thymidylate synthase [K00560; EC 2.1.1.45]
metH (EUB48_20725): methionine synthase [K00548; EC 2.1.1.13]
EUB48_20740: 5-methyltetrahydrofolate--homocysteine methyltransferase [K00548; EC 2.1.1.13]

The pathway described above: Folate transport and metabolism - Rhodoferax sediminis CHu59-6-5
KEGG pathway rhf04981
Class: Organismal Systems > Digestive system
